Organism: Lonicera japonica
Source: MapMan bin assignment (PLAZA 5.0)

Component (2):
Lj2P124T66, Lj7C705G3

GTPase component (1):
Lj4A878G36

MapMan bin: Protein biosynthesis > mRNA quality control > NGD No-Go Decay > DOM34-HBS1 aberrant mRNA detection complex
Identifier: 17.3.3.1
Parent bin: Protein biosynthesis > mRNA quality control > NGD No-Go Decay
Child terms with annotated genes: Protein biosynthesis > mRNA quality control > NGD No-Go Decay > DOM34-HBS1 aberrant mRNA detection complex > component DOM34/LML1 (2); Protein biosynthesis > mRNA quality control > NGD No-Go Decay > DOM34-HBS1 aberrant mRNA detection complex > GTPase component HBS1/SPL33/SKI7 (1)
